N-acetylneuraminate metabolism in Labedella populi

Class: Amino-sugar metabolism. Proteins placed by automatic annotation (unreviewed entries).

Member: N-acylneuraminate cytidylyltransferase (EC 2.7.7.43). Genes: ELQ92_04025 (A0A444QGQ1)
  an N-acylneuraminate + CTP = a CMP-N-acyl-beta-neuraminate + diphosphate [RHEA:11344]
